Beta-alanine biosynthesis in Strongyloides papillosus

Class: Amino-acid biosynthesis. Proteins placed by automatic annotation (unreviewed entries).

Member: dihydropyrimidine dehydrogenase (NADP(+)) (EC 1.3.1.2). Genes: A0A0N5BXL5
  5,6-dihydrouracil + NADP(+) = uracil + NADPH + H(+) [RHEA:18093]
